UDP-N-acetyl-alpha-D-glucosamine biosynthesis in Salinibacterium amurskyense

Class: Nucleotide-sugar biosynthesis. Proteins placed by automatic annotation (unreviewed entries).

Sub-pathway: UDP-N-acetyl-alpha-D-glucosamine from N-acetyl-alpha-D-glucosamine 1-phosphate
Step 1 of 1: UDP-N-acetylglucosamine diphosphorylase (EC 2.7.7.23); glucosamine-1-phosphate N-acetyltransferase (EC 2.3.1.157). Genes: glmU (CLV85_2199, A0A2M9D353)
  N-acetyl-alpha-D-glucosamine 1-phosphate + UTP + H(+) = UDP-N-acetyl-alpha-D-glucosamine + diphosphate [RHEA:13509]
  alpha-D-glucosamine 1-phosphate + acetyl-CoA = N-acetyl-alpha-D-glucosamine 1-phosphate + CoA + H(+) [RHEA:13725]
